Cysteine Metabolism in Mycobacterium alsense DSM 45230
Subsystem of EMBL GEMs Mycobacterium alsense DSM 45230, a genome-scale metabolic model of Mycobacterium alsense DSM 45230. It holds 8 reactions and 17 genes.
The model file names no subsystems; reactions are grouped by the subsystem or pathway that their identifiers have in BiGG, VMH, KEGG or MetaCyc, so a group may be only a fragment of its pathway.

reaction | equation | compartment | EC | gene rule | PMID
Alanyl aminopeptidase (cys-gly) | Cys-Gly + H2O -> L-Cysteine + Glycine | cytosol | 3.4.13.18 | WP_083139429.1 or WP_083141115.1 | -
Sulfate adenyltransferase | ATP + GTP + H2O + Sulfate -> Adenosine 5'-phosphosulfate + GDP + Phosphate + Diphosphate | cytosol | 2.7.7.4 | WP_067324204.1 or (WP_083140416.1 and WP_083140418.1) | -
Adenylyl-sulfate kinase | Adenosine 5'-phosphosulfate + ATP -> ADP + H+ + 3'-Phosphoadenylyl sulfate | cytosol | 2.7.1.25 | WP_083137405.1 or (WP_083140416.1 and WP_083140418.1) | -
Phosphoadenylyl-sulfate reductase (thioredoxin) | 3'-Phosphoadenylyl sulfate + Reduced thioredoxin -> 2 H+ + Adenosine 3',5'-bisphosphate + Sulfite + Oxidized thioredoxin | cytosol | 1.8.4.8 | WP_083136754.1 or WP_083139487.1 or WP_083140080.1 | -
3',5'-bisphosphate nucleotidase | H2O + Adenosine 3',5'-bisphosphate -> AMP + Phosphate | cytosol | 3.1.3.7 | WP_083137844.1 or WP_083138252.1 | -
Serine O-acetyltransferase | Acetyl-CoA + L-Serine <-> O-Acetyl-L-serine + CoA | cytosol | 2.3.1.30 | WP_083137247.1 or WP_083137390.1 | -
Cysteine synthase | O-Acetyl-L-serine + Hydrogen sulfide -> Acetate + L-Cysteine + H+ | cytosol | 2.5.1.65 | WP_083137246.1 or WP_083138416.1 or WP_083140825.1 | -
O-acetyl-L-serine sulfhydrylase | O-Acetyl-L-serine + Thiosulfate -> Acetate + S-Sulfo-L-cysteine | cytosol | 2.5.1.47 | WP_083140536.1 | -